A KEGG organism pathway
Organism: Staphylococcus ureilyticus (Prokaryotes > Bacteria > Bacilli > Staphylococcus)
Projected from a reference pathway through KEGG orthologs, so not all of it need apply to this organism.

Reaction sequence 1 (genes listed for only part of it):
(1) Malonyl-[acyl-carrier protein] => Malonyl-[acp] methyl ester. Reaction R09543. No gene is listed for this step.
(2) Malonyl-[acp] methyl ester => 3-Ketoglutaryl-[acp] methyl ester. Malonyl-[acp] methyl ester + Malonyl-[acyl-carrier protein] <=> 3-Ketoglutaryl-[acp] methyl ester + CO2 + Acyl-carrier protein (R10115, EC 2.3.1.179). Catalysed by 3-oxoacyl-[acyl-carrier-protein] synthase II: fabF (MUA21_03480).
(3) 3-Ketoglutaryl-[acp] methyl ester => 3-Hydroxyglutaryl-[acp] methyl ester. 3-Ketoglutaryl-[acp] methyl ester + NADPH + H+ <=> 3-Hydroxyglutaryl-[acp] methyl ester + NADP+ (R10116, EC 1.1.1.100). Catalysed by 3-oxoacyl-[acyl-carrier protein] reductase: fabG (MUA21_04565), MUA21_04605, MUA21_04825.
(4) 3-Hydroxyglutaryl-[acp] methyl ester => Enoylglutaryl-[acp] methyl ester. 3-Hydroxyglutaryl-[acp] methyl ester <=> Enoylglutaryl-[acp] methyl ester + H2O (R10117, EC 4.2.1.59). Catalysed by 3-hydroxyacyl-[acyl-carrier-protein] dehydratase: fabZ (MUA21_08750).
(5) Enoylglutaryl-[acp] methyl ester => Glutaryl-[acp] methyl ester. Enoylglutaryl-[acp] methyl ester + NADPH + H+ <=> Glutaryl-[acp] methyl ester + NADP+ (R10118, EC 1.3.1.10). Catalysed by enoyl-[acyl-carrier protein] reductase I: fabI (MUA21_03590).
(6) Glutaryl-[acp] methyl ester => 3-Ketopimeloyl-[acp] methyl ester. Glutaryl-[acp] methyl ester + Malonyl-[acyl-carrier protein] <=> 3-Ketopimeloyl-[acp] methyl ester + CO2 + Acyl-carrier protein (R10119, EC 2.3.1.179). Catalysed by 3-oxoacyl-[acyl-carrier-protein] synthase II: fabF.
(7) 3-Ketopimeloyl-[acp] methyl ester => 3-Hydroxypimeloyl-[acp] methyl ester. 3-Ketopimeloyl-[acp] methyl ester + NADPH + H+ <=> 3-Hydroxypimeloyl-[acp] methyl ester + NADP+ (R10120, EC 1.1.1.100). Catalysed by 3-oxoacyl-[acyl-carrier protein] reductase: fabG, MUA21_04605, MUA21_04825.
(8) 3-Hydroxypimeloyl-[acp] methyl ester => Enoylpimeloyl-[acp] methyl ester. 3-Hydroxypimeloyl-[acp] methyl ester <=> Enoylpimeloyl-[acp] methyl ester + H2O (R10121, EC 4.2.1.59). Catalysed by 3-hydroxyacyl-[acyl-carrier-protein] dehydratase: fabZ.
(9) Enoylpimeloyl-[acp] methyl ester => Pimeloyl-[acyl-carrier protein] methyl ester. Enoylpimeloyl-[acp] methyl ester + NADPH + H+ <=> Pimeloyl-[acyl-carrier protein] methyl ester + NADP+ (R10122, EC 1.3.1.10). Catalysed by enoyl-[acyl-carrier protein] reductase I: fabI.
(10) Pimeloyl-[acyl-carrier protein] methyl ester => Pimeloyl-[acyl-carrier protein]. Reaction R09725. No gene is listed for this step.

Further reactions:
Biotin => Biotinyl-5'-AMP. ATP + Biotin <=> Diphosphate + Biotinyl-5'-AMP (R01074, EC 6.3.4.15). Catalysed by BirA family transcriptional regulator, biotin operon repressor / biotin---[acetyl-CoA-carboxylase] ligase: MUA21_06055.
Biotinyl-5'-AMP => Holo-[carboxylase]. Biotinyl-5'-AMP + Apo-[carboxylase] <=> AMP + Holo-[carboxylase] (R05145, EC 6.3.4.15). Catalysed by BirA family transcriptional regulator, biotin operon repressor / biotin---[acetyl-CoA-carboxylase] ligase: MUA21_06055.

This pathway is Biotin metabolism - Staphylococcus ureilyticus.
KEGG pathway sury00780
Class: Metabolism > Metabolism of cofactors and vitamins

Biotin (vitamin H or vitamin B7) is the essential cofactor of biotin-dependent carboxylases, such as pyruvate carboxylase and acetyl-CoA carboxylase. Mammals cannot synthesize biotin, while in bacteria, fungi, and plants it is synthesized from pimelate thioester through different pathways. In E. coli and many organisms, pimelate thioester is derived from malonyl-ACP. The pathway starts with the methylation to malonyl-ACP methyl ester, followed by the fatty acid chain elongation cycle to form pimeloyl-ACP methyl ester, which is then demethylated to form pimeloyl-ACP. Pimeloyl-ACP is converted to biotin through the final four steps in the biotin bicyclic ring assembly, which are conserved among biotin-producing organisms. In B. subtilis, biotin is derived from pimeloyl-ACP formed by oxidative cleavage of long-chain acyl-ACPs. Some bacteria synthesize biotin from pimeloyl-CoA derived from pimelate. Biotin is covalently attached to biotin-dependent carboxylase by biotin protein ligase, also known as holocarboxylase synthase in mammals, to form an active holocarboxylase. After degradation of the biotinylated carboxylase into biocytin, it is further degraded by biotinidase to release free biotin, which is recycled in holocarboxylase synthesis. Biotin is catabolized by beta-oxidation of the valeric acid side chain or oxidation of sulfur in the heterocyclic ring.
